Organism: Stenotrophobium rhamnosiphilum. Proteins placed by automatic annotation (unreviewed entries).

Sub-pathway: IMP from 5-formamido-1-(5-phospho-D-ribosyl)imidazole-4-carboxamide
Step 1 of 1: IMP cyclohydrolase (EC 3.5.4.10); phosphoribosylaminoimidazolecarboxamide formyltransferase (EC 2.1.2.3). Genes: purH (CJD38_02470, A0A2T5MKA8)
  IMP + H2O = 5-formamido-1-(5-phospho-D-ribosyl)imidazole-4-carboxamide [RHEA:18445]
  (6R)-10-formyltetrahydrofolate + 5-amino-1-(5-phospho-beta-D-ribosyl)imidazole-4-carboxamide = 5-formamido-1-(5-phospho-D-ribosyl)imidazole-4-carboxamide + (6S)-5,6,7,8-tetrahydrofolate [RHEA:22192]

Sub-pathway: N(1)-(5-phospho-D-ribosyl)glycinamide from 5-phospho-alpha-D-ribose 1-diphosphate
Step 1 of 2: amidophosphoribosyltransferase (EC 2.4.2.14). Genes: purF (CJD38_12600, A0A2T5MEX3)
  5-phospho-beta-D-ribosylamine + L-glutamate + diphosphate = 5-phospho-alpha-D-ribose 1-diphosphate + L-glutamine + H2O [RHEA:14905]
Step 2 of 2: phosphoribosylamine--glycine ligase (EC 6.3.4.13). Genes: purD (CJD38_10200, A0A2T5MGX7)
  5-phospho-beta-D-ribosylamine + glycine + ATP = N(1)-(5-phospho-beta-D-ribosyl)glycinamide + ADP + phosphate + H(+) [RHEA:17453]

Sub-pathway: N(2)-formyl-N(1)-(5-phospho-D-ribosyl)glycinamide from N(1)-(5-phospho-D-ribosyl)glycinamide (10-formyl THF route)
Step 1 of 1: phosphoribosylglycinamide formyltransferase 1 (EC 2.1.2.2). Genes: purN (CJD38_01830, A0A2T5MJY6)
  N(1)-(5-phospho-beta-D-ribosyl)glycinamide + (6R)-10-formyltetrahydrofolate = N(2)-formyl-N(1)-(5-phospho-beta-D-ribosyl)glycinamide + (6S)-5,6,7,8-tetrahydrofolate + H(+) [RHEA:15053]

Sub-pathway: N(2)-formyl-N(1)-(5-phospho-D-ribosyl)glycinamide from N(1)-(5-phospho-D-ribosyl)glycinamide (formate route)
Step 1 of 1: phosphoribosylglycinamide formyltransferase 2 (EC 6.3.1.21). Genes: purT (CJD38_16945, A0A2T5MBC5)
  N(1)-(5-phospho-beta-D-ribosyl)glycinamide + formate + ATP = N(2)-formyl-N(1)-(5-phospho-beta-D-ribosyl)glycinamide + ADP + phosphate + H(+) [RHEA:24829]

Sub-pathway: 5-amino-1-(5-phospho-D-ribosyl)imidazole from N(2)-formyl-N(1)-(5-phospho-D-ribosyl)glycinamide
Step 1 of 2: phosphoribosylformylglycinamidine synthase (EC 6.3.5.3). Genes: purL (CJD38_14190, A0A2T5MDM4)
  N(2)-formyl-N(1)-(5-phospho-beta-D-ribosyl)glycinamide + L-glutamine + ATP + H2O = 2-formamido-N(1)-(5-O-phospho-beta-D-ribosyl)acetamidine + L-glutamate + ADP + phosphate + H(+) [RHEA:17129]
Step 2 of 2: phosphoribosylformylglycinamidine cyclo-ligase (EC 6.3.3.1). Genes: purM (CJD38_01825, A0A2T5MJW8)
  2-formamido-N(1)-(5-O-phospho-beta-D-ribosyl)acetamidine + ATP = 5-amino-1-(5-phospho-beta-D-ribosyl)imidazole + ADP + phosphate + H(+) [RHEA:23032]

Sub-pathway: 5-amino-1-(5-phospho-D-ribosyl)imidazole-4-carboxylate from 5-amino-1-(5-phospho-D-ribosyl)imidazole (N5-CAIR route)
Step 1 of 2: 5-(carboxyamino)imidazole ribonucleotide synthase (EC 6.3.4.18). Genes: purK (CJD38_08860, A0A2T5MFU9)
  5-amino-1-(5-phospho-beta-D-ribosyl)imidazole + hydrogencarbonate + ATP = 5-carboxyamino-1-(5-phospho-D-ribosyl)imidazole + ADP + phosphate + 2 H(+) [RHEA:19317]
Step 2 of 2: 5-(carboxyamino)imidazole ribonucleotide mutase (EC 5.4.99.18). Genes: purE (CJD38_08855, A0A2T5MGV4)
  5-carboxyamino-1-(5-phospho-D-ribosyl)imidazole + H(+) = 5-amino-1-(5-phospho-D-ribosyl)imidazole-4-carboxylate [RHEA:13193]

Sub-pathway: 5-amino-1-(5-phospho-D-ribosyl)imidazole-4-carboxamide from 5-amino-1-(5-phospho-D-ribosyl)imidazole-4-carboxylate
Step 1 of 2: phosphoribosylaminoimidazolesuccinocarboxamide synthase (EC 6.3.2.6). Genes: purC (CJD38_00340, A0A2T5MJ54)
  5-amino-1-(5-phospho-D-ribosyl)imidazole-4-carboxylate + L-aspartate + ATP = (2S)-2-[5-amino-1-(5-phospho-beta-D-ribosyl)imidazole-4-carboxamido]succinate + ADP + phosphate + 2 H(+) [RHEA:22628]
Step 2 of 2: adenylosuccinate lyase (EC 4.3.2.2). Genes: CJD38_12735 (A0A2T5MF10)
  N(6)-(1,2-dicarboxyethyl)-AMP = fumarate + AMP [RHEA:16853]
  (2S)-2-[5-amino-1-(5-phospho-beta-D-ribosyl)imidazole-4-carboxamido]succinate = 5-amino-1-(5-phospho-beta-D-ribosyl)imidazole-4-carboxamide + fumarate [RHEA:23920]

Sub-pathway: formate from 10-formyl-5,6,7,8-tetrahydrofolate
Step 1 of 1: formyltetrahydrofolate deformylase (EC 3.5.1.10). Genes: purU (CJD38_06590, A0A2T5MID2)
  (6R)-10-formyltetrahydrofolate + H2O = (6S)-5,6,7,8-tetrahydrofolate + formate + H(+) [RHEA:19833]

Pathway: IMP biosynthesis via de novo pathway (purine metabolism) in Stenotrophobium rhamnosiphilum.
